A KEGG organism pathway
Organism: Variovorax xiamenensis (Prokaryotes > Bacteria > Betaproteobacteria > Variovorax)
Projected from a reference pathway through KEGG orthologs, so not all of it need apply to this organism.
Only part of this genome's gene assignments is listed here.

## Reaction sequence 1 (genes listed for only part of it)
1. D-Fructose 6-phosphate => D-Glucosamine 6-phosphate. L-Glutamine + D-Fructose 6-phosphate <=> L-Glutamate + D-Glucosamine 6-phosphate (R00768, EC 2.6.1.16). Catalysed by glutamine---fructose-6-phosphate transaminase (isomerizing): glmS (SFB74_05835).
2. D-Glucosamine 6-phosphate <=> alpha-D-Glucosamine 1-phosphate. Reaction R02060.
3. alpha-D-Glucosamine 1-phosphate => N-Acetyl-alpha-D-glucosamine 1-phosphate. Acetyl-CoA + alpha-D-Glucosamine 1-phosphate <=> CoA + N-Acetyl-alpha-D-glucosamine 1-phosphate (R05332, EC 2.3.1.157). Catalysed by bifunctional UDP-N-acetylglucosamine pyrophosphorylase / glucosamine-1-phosphate N-acetyltransferase: glmU (SFB74_05825).
4. N-Acetyl-alpha-D-glucosamine 1-phosphate => UDP-N-acetyl-alpha-D-glucosamine. UTP + N-Acetyl-alpha-D-glucosamine 1-phosphate <=> Diphosphate + UDP-N-acetyl-alpha-D-glucosamine (R00416, EC 2.7.7.23). Catalysed by bifunctional UDP-N-acetylglucosamine pyrophosphorylase / glucosamine-1-phosphate N-acetyltransferase: glmU.
5. UDP-N-acetyl-alpha-D-glucosamine => UDP-N-acetyl-3-(1-carboxyvinyl)-D-glucosamine. Phosphoenolpyruvate + UDP-N-acetyl-alpha-D-glucosamine <=> UDP-N-acetyl-3-(1-carboxyvinyl)-D-glucosamine + Orthophosphate (R00660, EC 2.5.1.7). Catalysed by UDP-N-acetylglucosamine 1-carboxyvinyltransferase: SFB74_20180.
6. UDP-N-acetyl-3-(1-carboxyvinyl)-D-glucosamine => UDP-N-acetylmuramate. UDP-N-acetylmuramate + NAD+ <=> UDP-N-acetyl-3-(1-carboxyvinyl)-D-glucosamine + NADH + H+ (R03191, EC 1.3.1.98). Catalysed by UDP-N-acetylmuramate dehydrogenase: murB (SFB74_22605). Alternatively: UDP-N-acetylmuramate + NADP+ <=> UDP-N-acetyl-3-(1-carboxyvinyl)-D-glucosamine + NADPH + H+ (R03192, EC 1.3.1.98). Catalysed by UDP-N-acetylmuramate dehydrogenase: murB.

## Reaction sequence 2 (genes listed for only part of it)
1. alpha-D-Glucose => alpha-D-Glucose 6-phosphate. Reaction R01786 or R02189.
2. alpha-D-Glucose 6-phosphate <=> D-Glucose 1-phosphate. D-Glucose 1-phosphate <=> alpha-D-Glucose 6-phosphate (R00959, EC 5.4.2.2). Catalysed by phosphoglucomutase: pgm (SFB74_17315).
3. D-Glucose 1-phosphate <=> UDP-glucose. UTP + D-Glucose 1-phosphate <=> Diphosphate + UDP-glucose (R00289, EC 2.7.7.9). Catalysed by UTP--glucose-1-phosphate uridylyltransferase: galU (SFB74_07965).

## Reaction sequence 3 (genes listed for only part of it)
1. D-Fructose 6-phosphate <=> D-Mannose 6-phosphate. D-Mannose 6-phosphate <=> D-Fructose 6-phosphate (R00772, EC 5.3.1.8). Catalysed by mannose-1-phosphate guanylyltransferase / mannose-6-phosphate isomerase: SFB74_16380.
2. D-Mannose 6-phosphate <=> D-Mannose 1-phosphate. Reaction R01818.
3. D-Mannose 1-phosphate <=> GDP-mannose. GTP + D-Mannose 1-phosphate <=> Diphosphate + GDP-mannose (R00885, EC 2.7.7.13). Catalysed by mannose-1-phosphate guanylyltransferase / mannose-6-phosphate isomerase: SFB74_16380.

## Further reactions
  UDP-glucose <=> UDP-alpha-D-galactose (R00291, EC 5.1.3.2). Catalysed by UDP-glucose 4-epimerase: galE (SFB74_16390).
  alpha-D-Glucose 6-phosphate <=> beta-D-Fructose 6-phosphate (R02740, EC 5.3.1.9). Catalysed by glucose-6-phosphate isomerase: pgi (SFB74_06380).
  alpha-D-Glucose 6-phosphate <=> D-Fructose 6-phosphate (R13199, EC 5.3.1.9). Catalysed by glucose-6-phosphate isomerase: pgi.
  D-Glucose 1-phosphate <=> ADP-glucose. ATP + D-Glucose 1-phosphate <=> Diphosphate + ADP-glucose (R00948, EC 2.7.7.27). Catalysed by glucose-1-phosphate adenylyltransferase: glgC (SFB74_02945).
  D-Glucose 1-phosphate <=> CDP-glucose. CTP + D-Glucose 1-phosphate <=> Diphosphate + CDP-glucose (R00956, EC 2.7.7.33). Catalysed by glucose-1-phosphate cytidylyltransferase: rfbF (SFB74_04510).
  D-Fructose => D-Fructose 6-phosphate. ATP + D-Fructose <=> ADP + D-Fructose 6-phosphate (R00760, EC 2.7.1.4). Catalysed by fructokinase: SFB74_06440.

This pathway is Amino sugar and nucleotide sugar metabolism - Variovorax xiamenensis.
KEGG pathway vaw00520
Class: Metabolism > Glycan biosynthesis and metabolism

## Modules complete in this genome
  UDP-Glc biosynthesis, Glc => UDP-Glc (M00549)
  UDP-GlcNAc biosynthesis, prokaryotes, Fru-6P => UDP-GlcNAc (M00909)
  UDP-MurNAc biosynthesis, Fru-6P => UDP-MurNAc (M00995)
  GDP-Man biosynthesis, Fru-6P => GDP-Man (M01000)
